A KEGG organism pathway
Organism: Stenotrophomonas maltophilia K279a (Prokaryotes > Bacteria > other Gammaproteobacteria > Stenotrophomonas)
The steps and any description are KEGG's general ones. This genome's genes are matched to them by orthology.

Reactions:
* Chorismate <=> Isochorismate (R01717, EC 5.4.4.2). Catalysed by isochorismate synthase: entC (Smlt2822).
* Isochorismate => (2S,3S)-2,3-Dihydro-2,3-dihydroxybenzoate. Isochorismate + H2O <=> (2S,3S)-2,3-Dihydro-2,3-dihydroxybenzoate + Pyruvate (R03037, EC 3.3.2.1). Catalysed by bifunctional isochorismate lyase / aryl carrier protein: Smlt2820.
* (2S,3S)-2,3-Dihydro-2,3-dihydroxybenzoate => 2,3-Dihydroxybenzoate. (2S,3S)-2,3-Dihydro-2,3-dihydroxybenzoate + NAD+ <=> 2,3-Dihydroxybenzoate + NADH + H+ (R01505, EC 1.3.1.28). Catalysed by 2,3-dihydro-2,3-dihydroxybenzoate dehydrogenase: entA (Smlt2817).
* 2,3-Dihydroxybenzoate => Enterochelin. 6 ATP + 3 2,3-Dihydroxybenzoate + 3 L-Serine <=> Enterochelin + 6 AMP + 6 Diphosphate (R07644, EC 6.3.2.14). Catalysed by bifunctional isochorismate lyase / aryl carrier protein: Smlt2820; 2,3-dihydroxybenzoate---[aryl-carrier protein] ligase: Smlt2821; L-serine---[L-seryl-carrier protein] ligase: entF (Smlt2818).

Compounds on the reference map, across all species:
Citrate; 2,3-Dihydroxybenzoate; 3,4-Dihydroxybenzoate; Chorismate; Spermidine; Salicylate; Isochorismate; 3-Dehydroshikimate; (2S,3S)-2,3-Dihydro-2,3-dihydroxybenzoate; Enterochelin; Vibriobactin; Pyochelin; Yersiniabactin; Mycobactin S; Corynebactin; Myxochelin A; Myxochelin B; 3,4-Dihydroxybenzoyl-[aryl-carrier protein]; (3,4-Dihydroxybenzoyl)adenylate; N-Citryl-spermidine; N1-(3,4-Dihydroxybenzoyl)-N8-citryl spermidine; N8,N'8-Citryl-bis(spermidine); N1-(3,4-Dihydroxybenzoyl)-N8,N'8-citryl-bis(spermidine); Petrobactin

The pathway described above: Biosynthesis of siderophore group nonribosomal peptides - Stenotrophomonas maltophilia K279a
KEGG pathway sml01053
Class: Metabolism > Metabolism of terpenoids and polyketides

Related pathways:
* Phenylalanine, tyrosine and tryptophan biosynthesis
